Pathway: Glyoxylate and dicarboxylate metabolism - Atta cephalotes (leaf cutting ant)
KEGG pathway acep00630
Organism: Atta cephalotes (leaf cutting ant) (Eukaryotes > Animals > Insects > Hymenoptera)
The steps and any description are KEGG's general ones. This genome's genes are matched to them by orthology.
Class: Metabolism > Carbohydrate metabolism

Photorespiration (module M00532, partly present)
1. D-Ribulose 1,5-bisphosphate => 2-Phosphoglycolate + 3-Phospho-D-glycerate. Reaction R03140. No gene is listed for this step.
2. 2-Phosphoglycolate => Glycolate. 2-Phosphoglycolate + H2O <=> Glycolate + Orthophosphate (R01334, EC 3.1.3.18). Catalysed by phosphoglycolate phosphatase: 105624676.
3. Glycolate + Oxygen <=> Glyoxylate + Hydrogen peroxide (R00475, EC 1.1.3.15). Catalysed by (S)-2-hydroxy-acid oxidase: Hao (105620683).
4. Hydrogen peroxide => Oxygen. 2 Hydrogen peroxide <=> Oxygen + 2 H2O (R00009, EC 1.11.1.6). Catalysed by catalase: Cat (105627239).
5. From the product of step 3: Glyoxylate + L-Glutamate => 2-Oxoglutarate + Glycine. Reaction R00372. No gene is listed for this step.
6. Glycine => L-Serine. 5,10-Methylenetetrahydrofolate + Glycine + H2O <=> Tetrahydrofolate + L-Serine (R00945, EC 2.1.2.1). Catalysed by glycine hydroxymethyltransferase: Shmt (105627449).
7. L-Serine + Glyoxylate => Hydroxypyruvate + Glycine. Reaction R00588. No gene is listed for this step.
8. Hydroxypyruvate => D-Glycerate. D-Glycerate + NAD+ <=> Hydroxypyruvate + NADH + H+ (R01388, EC 1.1.1.81). Catalysed by glyoxylate/hydroxypyruvate reductase: 105625906, 105627401. Alternatively: D-Glycerate + NADP+ <=> Hydroxypyruvate + NADPH + H+ (R01392, EC 1.1.1.79, 1.1.1.81). Catalysed by glyoxylate/hydroxypyruvate reductase: 105625906, 105627401.
9. D-Glycerate => 3-Phospho-D-glycerate. Reaction R01514. No gene is listed for this step.
10. From the product of step 7: Glycine => Ammonia. Glycine + Tetrahydrofolate + NAD+ <=> 5,10-Methylenetetrahydrofolate + Ammonia + CO2 + NADH + H+ (R01221, EC 1.4.1.27). Catalysed by glycine cleavage system P protein (glycine dehydrogenase): 105622152; dihydrolipoyl dehydrogenase: 105622182; glycine cleavage system T protein (aminomethyltransferase): 105627512; glycine cleavage system H protein: ppl (105624187).

Glyoxylate cycle (module M00012, partly present)
1. Acetyl-CoA + Oxaloacetate <=> Citrate. Citrate + CoA <=> Acetyl-CoA + H2O + Oxaloacetate (R00351, EC 2.3.3.1). Catalysed by citrate synthase: 105625724, kdn (105621087).
2. Citrate <=> cis-Aconitate. Citrate <=> cis-Aconitate + H2O (R01325, EC 4.2.1.3). Catalysed by aconitate hydratase: 105621595, 105624798.
3. cis-Aconitate <=> Isocitrate. Isocitrate <=> cis-Aconitate + H2O (R01900, EC 4.2.1.3). Catalysed by aconitate hydratase: 105621595, 105624798.
4. Isocitrate => Glyoxylate. Reaction R00479. No gene is listed for this step.
5. Acetyl-CoA + Glyoxylate => (S)-Malate. Reaction R00472 or R00473 then R10612. No gene is listed for this step.
6. (S)-Malate <=> Oxaloacetate. (S)-Malate + NAD+ <=> Oxaloacetate + NADH + H+ (R00342, EC 1.1.1.37). Catalysed by malate dehydrogenase: Mdh1 (105620456); malate dehydrogenase: Mdh2 (105623235).

Further reactions
  Acetyl-CoA => Acetoacetyl-CoA. 2 Acetyl-CoA <=> CoA + Acetoacetyl-CoA (R00238, EC 2.3.1.9). Catalysed by acetyl-CoA C-acetyltransferase: Acat2 (105626283), Acat1 (105623439).
  Glycolate <=> Glyoxylate. Glycolate + NADP+ <=> Glyoxylate + NADPH + H+ (R00465, EC 1.1.1.79). Catalysed by glyoxylate/hydroxypyruvate reductase: 105625906, 105627401.
  L-Glutamate => L-Glutamine. ATP + L-Glutamate + Ammonia <=> ADP + Orthophosphate + L-Glutamine (R00253, EC 6.3.1.2). Catalysed by glutamine synthetase: Gs2 (105620451).
  Hydroxypyruvate <=> 2-Hydroxy-3-oxopropanoate (R01394, EC 5.3.1.22). Catalysed by hydroxypyruvate isomerase: Gip (105617543).
  D-Glycerate => 2-Phospho-D-glycerate. D-Glycerate + ATP <=> 2-Phospho-D-glycerate + ADP (R08572, EC 2.7.1.165). Catalysed by glycerate 2-kinase: 105622280.
  Acetate => Acetyl-CoA. ATP + Acetate + CoA <=> AMP + Diphosphate + Acetyl-CoA (R00235, EC 6.2.1.1). Catalysed by acetyl-CoA synthetase: AcCoAS (105624886).
  N-Formylderivatives => Formate. L-Formylkynurenine + H2O <=> Formate + L-Kynurenine (R01959, EC 3.5.1.9). Catalysed by arylformamidase: KFase (105623022).

Modules complete in this genome
  Glycine cleavage system (M00621)
